Organism: Neisseria canis. Proteins placed by automatic annotation (unreviewed entries).

Sub-pathway: hydrogen sulfide from sulfite (NADPH route)
Step 1 of 1: assimilatory sulfite reductase (NADPH) (EC 1.8.1.2). Genes: cysJ (NCTC10296_00715, A0A448D6N8), cysI (NCTC10296_00713, A0A448D6Q1)
  hydrogen sulfide + 3 NADP(+) + 3 H2O = sulfite + 3 NADPH + 4 H(+) [RHEA:13801]

Pathway: hydrogen sulfide biosynthesis (sulfur metabolism) in Neisseria canis.
